Pathway: Bacterial secretion system - Dysosmobacter welbionis
KEGG pathway obj03070
Organism: Dysosmobacter welbionis (Prokaryotes > Bacteria > Clostridia > Dysosmobacter)
Projected from a reference pathway through KEGG orthologs, so not all of it need apply to this organism.
Class: Environmental Information Processing > Membrane transport

[Genes]
secE (EIO64_16435): preprotein translocase subunit SecE [K03073]
secG (EIO64_06030): preprotein translocase subunit SecG [K03075]
secY (EIO64_06100): preprotein translocase subunit SecY [K03076]
yajC (EIO64_17955): preprotein translocase subunit YajC [K03210]
EIO64_10265: YidC/Oxa1 family membrane protein insertase [K03217]
ftsY (EIO64_03110): signal recognition particle-docking protein FtsY [K03110]
ffh (EIO64_16270): signal recognition particle protein [K03106; EC 3.6.5.4]
